Lipid metabolism > phytosterol biosynthesis > phytosterol homeostasis
Tarenaya hassleriana, MapMan bin assignment (PLAZA 5.0)

Identifier: 5.5.5
Parent bin: Lipid metabolism > phytosterol biosynthesis
Child terms with annotated genes: Lipid metabolism > phytosterol biosynthesis > phytosterol homeostasis > regulatory protein (HISE1) (1)

Lipid metabolism > phytosterol biosynthesis > phytosterol homeostasis > regulatory protein (HISE1) (1):
THA.LOC104809619
